A KEGG organism pathway
Organism: Actomonas aquatica (Prokaryotes > Bacteria > Verrucomicrobiota > Actomonas)
Derived from the reference map by orthology, which does not show that the pathway is active here.

## Reactions
* UDP-glucose <=> UDP-glucuronate. UDP-glucose + H2O + 2 NAD+ <=> UDP-glucuronate + 2 NADH + 2 H+ (R00286, EC 1.1.1.22). Catalysed by UDPglucose 6-dehydrogenase: K1X11_003670, K1X11_004370.
* beta-D-Glucuronoside => D-Glucuronate. H2O + beta-D-Glucuronoside <=> D-Glucuronate + Alcohol (R01478, EC 3.2.1.31). Catalysed by beta-glucuronidase: K1X11_016545.
* Xylitol <=> D-Xylulose. Xylitol + NAD+ <=> D-Xylulose + NADH + H+ (R01896, EC 1.1.1.14, 1.1.1.9). Catalysed by L-iditol 2-dehydrogenase: K1X11_012815; D-xylulose reductase: K1X11_009795.
* D-Xylulose <=> D-Xylulose 5-phosphate. ATP + D-Xylulose <=> ADP + D-Xylulose 5-phosphate (R01639, EC 2.7.1.17). Catalysed by xylulokinase: xylB (K1X11_001085).
* D-Glucose 1-phosphate => UDP-glucose. UTP + D-Glucose 1-phosphate <=> Diphosphate + UDP-glucose (R00289, EC 2.7.7.9). Catalysed by UTP--glucose-1-phosphate uridylyltransferase: K1X11_019195.
* D-Glucuronate <=> D-Fructuronate (R01482, EC 5.3.1.12). Catalysed by glucuronate isomerase: uxaC (K1X11_021285).
* D-Mannonate <=> 2-Dehydro-3-deoxy-D-gluconate. D-Mannonate <=> 2-Dehydro-3-deoxy-D-gluconate + H2O (R05606, EC 4.2.1.8). Catalysed by mannonate dehydratase: K1X11_013685.
* D-Galacturonate <=> D-Tagaturonate (R01983, EC 5.3.1.12). Catalysed by glucuronate isomerase: uxaC.
* L-Xylulose <=> L-Xylulose 1-phosphate. ATP + L-Xylulose <=> ADP + L-Xylulose 1-phosphate (R01902, EC 2.7.1.5). Catalysed by rhamnulokinase: K1X11_022735.
* D-Xylonate <=> 2-Dehydro-3-deoxy-D-xylonate. D-Xylonate <=> 2-Dehydro-3-deoxy-D-xylonate + H2O (R02429, EC 4.2.1.82). Catalysed by xylonate dehydratase: K1X11_004640.
* 2-Dehydro-3-deoxy-D-xylonate => 2,5-Dioxopentanoate. 2-Dehydro-3-deoxy-D-xylonate <=> 2,5-Dioxopentanoate + H2O (R09186, EC 4.2.1.141). Catalysed by 2-dehydro-3-deoxy-D-arabinonate dehydratase: K1X11_004645.
* 2,5-Dioxopentanoate => 2-Oxoglutarate. 2,5-Dioxopentanoate + NADP+ + H2O <=> 2-Oxoglutarate + NADPH + H+ (R00264, EC 1.2.1.26). Catalysed by 2,5-dioxopentanoate dehydrogenase: K1X11_000095, K1X11_000100.
* D-Xylose <=> D-Xylulose (R01432, EC 5.3.1.5). Catalysed by xylose isomerase: xylA (K1X11_013860).
* 5-Dehydro-4-deoxy-D-glucuronate <=> (4S)-4,6-Dihydroxy-2,5-dioxohexanoate (R04383, EC 5.3.1.17). Catalysed by 4-deoxy-L-threo-5-hexosulose-uronate ketol-isomerase: kduI (K1X11_021010), kduI (K1X11_021020).
* 4-Deoxy-L-threo-hex-4-enopyranuronate <=> 5-Dehydro-4-deoxy-D-glucuronate (R13196, EC 4.2.99.25). Catalysed by unsaturated pyranuronate lyase: K1X11_014050.
* 2-Dehydro-3-deoxy-D-gluconate <=> (4S)-4,6-Dihydroxy-2,5-dioxohexanoate. 2-Dehydro-3-deoxy-D-gluconate + NAD+ <=> (4S)-4,6-Dihydroxy-2,5-dioxohexanoate + NADH + H+ (R01542, EC 1.1.1.127). Catalysed by 2-dehydro-3-deoxy-D-gluconate 5-dehydrogenase: kduD (K1X11_021025).
* D-Ribulose 5-phosphate <=> D-Xylulose 5-phosphate (R01529, EC 5.1.3.1). Catalysed by ribulose-phosphate 3-epimerase: rpe (K1X11_000810).
* D-Ribulose <=> D-Ribulose 5-phosphate. ATP + D-Ribulose <=> ADP + D-Ribulose 5-phosphate (R01526, EC 2.7.1.16). Catalysed by L-ribulokinase: K1X11_005875.
* D-Ribulose 1-phosphate <=> Glycerone phosphate + Glycolaldehyde (R12696, EC 4.1.2.17). Catalysed by L-fuculose-phosphate aldolase: K1X11_007445, K1X11_022730, K1X11_022750.
* L-Arabinose <=> L-Ribulose (R01761, EC 5.3.1.4). Catalysed by L-arabinose isomerase: araA (K1X11_005880).
* L-Ribulose <=> L-Ribulose 5-phosphate. ATP + L-Ribulose <=> ADP + L-Ribulose 5-phosphate (R02439, EC 2.7.1.16). Catalysed by L-ribulokinase: K1X11_005875.
* L-Ribulose 5-phosphate <=> D-Xylulose 5-phosphate (R05850, EC 5.1.3.4). Catalysed by L-ribulose-5-phosphate 4-epimerase: araD (K1X11_005885).

## Compounds on the reference map, across all species
Pyruvate; 2-Oxoglutarate; UDP-glucose; D-Glucose 1-phosphate; Glycerone phosphate; Glycerol; UDP-glucuronate; D-Xylose; D-Glucuronate; D-Ribulose 5-phosphate; 2-Dehydro-3-deoxy-D-gluconate; D-Arabinose; D-Xylulose 5-phosphate; L-Arabinose; Glycolaldehyde; D-Ribulose; D-Xylulose; L-Xylulose; D-Galacturonate; Xylitol; 2,5-Dioxopentanoate; Pectate; Ribitol; D-Lyxose; D-Xylonate; L-Ribulose; D-Mannonate; L-Arabitol; D-Tagaturonate; 3-Dehydro-L-gulonate; Pectin; CDP-ribitol; L-Gulonate; D-Altronate; D-Fructuronate; D-Ribitol 5-phosphate; L-Ribulose 5-phosphate; L-Lyxose; D-Arabitol; D-Xylonolactone; Digalacturonate; L-Glyceraldehyde; D-Xylono-1,4-lactone; beta-D-Glucuronoside; L-Xylulose 5-phosphate; 2-Dehydro-3-deoxy-D-xylonate; 5-Dehydro-4-deoxy-D-glucuronate; (4S)-4,6-Dihydroxy-2,5-dioxohexanoate; (4R,5S)-4,5,6-Trihydroxy-2,3-dioxohexanoate; D-Glucuronate 1-phosphate; L-Xylonate; L-Lyxonate; 4-(4-Deoxy-alpha-D-gluc-4-enuronosyl)-D-galacturonate; L-Xylulose 1-phosphate; 3-Dehydro-L-gulonate 6-phosphate; L-Galactonate; 2-Dehydro-3-deoxy-L-galactonate; D-Ribulose 1-phosphate; 4-Deoxy-L-threo-hex-4-enopyranuronate

Name of this pathway: Pentose and glucuronate interconversions - Actomonas aquatica
KEGG pathway aaqw00040
Class: Metabolism > Carbohydrate metabolism

## Related pathways
* Glycolysis / Gluconeogenesis; Citrate cycle (TCA cycle); Pentose phosphate pathway; Galactose metabolism; Ascorbate and aldarate metabolism; Amino sugar and nucleotide sugar metabolism; Glycerolipid metabolism; Inositol phosphate metabolism; Riboflavin metabolism
